Organism: Bos taurus

Inferred computationally, by protein orthology, from the curated human pathway; names of forms and residue numbers follow that pathway's proteins.

Steps (the source gives no order):

1. LGI1 binds ADAM11
Equation: A0A3Q1MPN5 [plasma membrane] + LGI1 dimer [extracellular region] → LGI1 dimer:ADAM11 [plasma membrane]
Where:
  LGI1 dimer = complex of 2 LGI1
  LGI1 dimer:ADAM11 = complex of A0A3Q1MPN5, LGI1 dimer
PMID: 16729981, 18974846, 16504143

2. LGI1 binds ADAM22 and ADAM23
Equation: LGI1 dimer [extracellular region] + ADAM22:PSD-95:stargazin [plasma membrane] + A0A3Q1MVZ5 [plasma membrane] → ADAM22:LGI1 dimer:ADAM23 [plasma membrane]
Where:
  ADAM22:PSD-95:stargazin = complex of Gamma subunit of VGCC (Stargazin), DLG4, ADAM22
  Gamma subunit of VGCC (Stargazin) = any of CACNG2, CACNG3, CACNG4, CACNG8
  ADAM22:LGI1 dimer:ADAM23 = complex of LGI1 dimer, ADAM22:PSD-95:stargazin, A0A3Q1MVZ5
PMID: 19796686, 11978770, 19701204, 25591666, 23713523, 11431694, 16990550, 20133599, 11810107, 9693107

3. LGI3 binds ADAM22,23,synatxin1
Equation: LGI3 [extracellular region] + ADAM22,23,syntaxin1 [plasma membrane] → LGI3;ADAM22,23,synatxin1 [plasma membrane]
Where:
  ADAM22,23,syntaxin1 = any of ADAM22, A0A3Q1MVZ5, STX1
  STX1 = any of STX1A, STX1B
  LGI3;ADAM22,23,synatxin1 = complex of LGI3, ADAM22,23,syntaxin1
PMID: 17387609, 20461023, 18628660, 20162351

4. LGI2 binds ADAM22,23
Equation: LGI2 [extracellular region] + ADAM22,23 [plasma membrane] → LGI2:ADAM22,23 [plasma membrane]
Where:
  ADAM22,23 = any of ADAM22, A0A3Q1MVZ5
  LGI2:ADAM22,23 = complex of LGI2, ADAM22,23
PMID: 21829378

5. LGI4 binds ADAM22,23,11
Equation: ADAM22,11,23 [plasma membrane] + LGI4 [extracellular region] → LGI4:ADAM22,11,23 [plasma membrane]
Where:
  ADAM22,11,23 = any of ADAM22, A0A3Q1MVZ5, A0A3Q1MPN5
  LGI4:ADAM22,11,23 = complex of ADAM22,11,23, LGI4
PMID: 20220021, 21068328, 18974846, 16341215

Genes (14): A0A3Q1MPN5, A0A3Q1MVZ5, ADAM22, CACNG2, CACNG3, CACNG4, CACNG8, DLG4, LGI1, LGI2, LGI3, LGI4, STX1A, STX1B

Name of the pathway: LGI-ADAM interactions
Reactome R-BTA-5682910

Parent pathway: Developmental Biology

PMID: 14975408, 23713523, 12514095